CDP-diacylglycerol biosynthesis in Lysobacter spongiicola DSM 21749

Class: Phospholipid metabolism. Proteins placed by automatic annotation (unreviewed entries).

Sub-pathway: CDP-diacylglycerol from sn-glycerol 3-phosphate
Step 1 of 3: glycerol-3-phosphate 1-O-acyltransferase (EC 2.3.1.15). Genes: plsB (SAMN02745674_02528, A0A1T4S309)
  sn-glycerol 3-phosphate + an acyl-CoA = a 1-acyl-sn-glycero-3-phosphate + CoA [RHEA:15325]
Step 3 of 3: phosphatidate cytidylyltransferase (EC 2.7.7.41). Genes: SAMN02745674_00660 (A0A1T4MZY4)
  a 1,2-diacyl-sn-glycero-3-phosphate + CTP + H(+) = a CDP-1,2-diacyl-sn-glycerol + diphosphate [RHEA:16229]
